NAD(+) biosynthesis in Acinetobacter schindleri NIPH 900

Class: Cofactor biosynthesis. Proteins placed by automatic annotation (unreviewed entries).

Sub-pathway: NAD(+) from deamido-NAD(+) (L-Gln route)
Step 1 of 1: NAD(+) synthase (glutamine-hydrolyzing) (EC 6.3.5.1). Genes: nadE (F965_03102, N8WHR0)
  deamido-NAD(+) + L-glutamine + ATP + H2O = L-glutamate + AMP + diphosphate + NAD(+) + H(+) [RHEA:24384]

Sub-pathway: iminoaspartate from L-aspartate (oxidase route)
Step 1 of 1: L-aspartate oxidase (EC 1.4.3.16). Genes: F965_01846 (N8Y1K8)
  L-aspartate + O2 = iminosuccinate + H2O2 [RHEA:25876]

Sub-pathway: nicotinate D-ribonucleotide from nicotinate
Step 1 of 1: nicotinate phosphoribosyltransferase (EC 6.3.4.21). Genes: pncB (F965_01185, N8WPT1)
  5-phospho-alpha-D-ribose 1-diphosphate + nicotinate + ATP + H2O = nicotinate beta-D-ribonucleotide + ADP + phosphate + diphosphate [RHEA:36163]

Sub-pathway: quinolinate from iminoaspartate
Step 1 of 1: quinolinate synthase (EC 2.5.1.72). Genes: nadA (F965_02297, N8XZZ4)
  iminosuccinate + dihydroxyacetone phosphate = quinolinate + phosphate + 2 H2O + H(+) [RHEA:25888]

Sub-pathway: nicotinate D-ribonucleotide from quinolinate
Step 1 of 1: nicotinate-nucleotide diphosphorylase (carboxylating) (EC 2.4.2.19). Genes: F965_01207 (N8XYJ4)
  nicotinate beta-D-ribonucleotide + CO2 + diphosphate = quinolinate + 5-phospho-alpha-D-ribose 1-diphosphate + 2 H(+) [RHEA:12733]
